Pathway: Drug metabolism - cytochrome P450 - Diaphorina citri (Asian citrus psyllid)
KEGG pathway dci00982
Organism: Diaphorina citri (Asian citrus psyllid) (Eukaryotes > Animals > Insects > other Insecta)
Derived from the reference map by orthology, which does not show that the pathway is active here.
Class: Metabolism > Xenobiotics biodegradation and metabolism

Reactions:
* Morphine (BAN) => Morphine-3-glucuronide. Morphine + UDP-glucuronate <=> Morphine-3-glucuronide + UDP (R08262, EC 2.4.1.17). Catalysed by glucuronosyltransferase: 103505006, 103506546, 103507578, 103508266, 103509448, 103510073, 103510077, 103514349, 103521101, 108252374, 103520733.
* Morphine (BAN) => Morphine-6-glucuronide. Morphine + UDP-glucuronate <=> Morphine-6-glucuronide + UDP (R08263, EC 2.4.1.17). Catalysed by glucuronosyltransferase: 103505006, 103506546, 103507578, 103508266, 103509448, 103510073, 103510077, 103514349, 103521101, 108252374, 103520733.
* Codeine (USP) => Codeine-6-glucuronide. UDP-glucuronate + Codeine <=> UDP + Codeine-6-glucuronide (R08261, EC 2.4.1.17). Catalysed by glucuronosyltransferase: 103505006, 103506546, 103507578, 103508266, 103509448, 103510073, 103510077, 103514349, 103521101, 108252374, 103520733.
* Aldophosphamide => 4-Glutathionyl cyclophosphamide. Aldophosphamide + Glutathione <=> 4-Glutathionyl cyclophosphamide + H2O (R08280, EC 2.5.1.18). Catalysed by glutathione S-transferase: 103505568, 103510182, 103512787, 103512792, 103512823, 103512934, 103516914, 103519249, 103519641, 108252821; prostaglandin-H2 D-isomerase / glutathione transferase: 103512218, 103512222, 103519049, 103519050, 103519526, 103519619.
* Aldophosphamide => Alcophosphamide. Aldophosphamide + NADH + H+ <=> Alcophosphamide + NAD+ (R08281, EC 1.1.1.1). Catalysed by S-(hydroxymethyl)glutathione dehydrogenase / alcohol dehydrogenase: Fdh (103513050).
* Aldophosphamide => Carboxyphosphamide. Aldophosphamide + NAD+ + H2O <=> Carboxyphosphamide + NADH + H+ (R08282, EC 1.2.1.5). Catalysed by aldehyde dehydrogenase (NAD(P)+): Aldh-III (103519868).
* Aldophosphamide => Carboxyphosphamide. Aldophosphamide + NADP+ + H2O <=> Carboxyphosphamide + NADPH + H+ (R08283, EC 1.2.1.5). Catalysed by aldehyde dehydrogenase (NAD(P)+): Aldh-III.
* 2-Phenyl-1,3-propanediol monocarbamate => 3-Carbamoyl-2-phenylpropionaldehyde. 2-Phenyl-1,3-propanediol monocarbamate + NAD+ <=> 3-Carbamoyl-2-phenylpropionaldehyde + NADH + H+ (R08306, EC 1.1.1.1). Catalysed by S-(hydroxymethyl)glutathione dehydrogenase / alcohol dehydrogenase: Fdh.
* 3-Carbamoyl-2-phenylpropionaldehyde => 3-Carbamoyl-2-phenylpropionic acid. 3-Carbamoyl-2-phenylpropionaldehyde + NAD+ + H2O <=> 3-Carbamoyl-2-phenylpropionic acid + NADH + H+ (R08307, EC 1.2.1.5). Catalysed by aldehyde dehydrogenase (NAD(P)+): Aldh-III.
* 4-Hydroxy-5-phenyltetrahydro-1,3-oxazin-2-one => 5-Phenyl-1,3-oxazinane-2,4-dione. 4-Hydroxy-5-phenyltetrahydro-1,3-oxazin-2-one + NAD+ <=> 5-Phenyl-1,3-oxazinane-2,4-dione + NADH + H+ (R08310, EC 1.1.1.1). Catalysed by S-(hydroxymethyl)glutathione dehydrogenase / alcohol dehydrogenase: Fdh.
